Cell cycle organisation > DNA replication > telomere replication > telomere integrity maintenance complex > component STN1
Hordeum vulgare, MapMan bin assignment (PLAZA 5.0)

Identifier: 13.2.5.2.1
Parent bin: Cell cycle organisation > DNA replication > telomere replication > telomere integrity maintenance complex

Genes assigned to this bin (2):
- Horvu_MOREX_3H01G069700
- Horvu_MOREX_3H01G647200
